Lanosterol biosynthesis in Carlito syrichta

Class: Terpene metabolism. Proteins placed by automatic annotation (unreviewed entries).

Sub-pathway: lanosterol from farnesyl diphosphate
Step 1 of 3: squalene synthase (EC 2.5.1.21). Genes: FDFT1 (A0A1U7UKF5)
  2 (2E,6E)-farnesyl diphosphate + NADPH + H(+) = squalene + 2 diphosphate + NADP(+) [RHEA:32295]
  2 (2E,6E)-farnesyl diphosphate + NADH + H(+) = squalene + 2 diphosphate + NAD(+) [RHEA:32299]
  2 (2E,6E)-farnesyl diphosphate = presqualene diphosphate + diphosphate [RHEA:22672]
  presqualene diphosphate + NADH + H(+) = squalene + diphosphate + NAD(+) [RHEA:22228]
  presqualene diphosphate + NADPH + H(+) = squalene + diphosphate + NADP(+) [RHEA:22232]
Step 1 of 3: squalene synthase (EC 2.5.1.21). Genes: FDFT1 (A0A1U7UEF4)
  2 (2E,6E)-farnesyl diphosphate + NADH + H(+) = squalene + 2 diphosphate + NAD(+) [RHEA:32299]
  2 (2E,6E)-farnesyl diphosphate + NADPH + H(+) = squalene + 2 diphosphate + NADP(+) [RHEA:32295]
  presqualene diphosphate + NADH + H(+) = squalene + diphosphate + NAD(+) [RHEA:22228]
  2 (2E,6E)-farnesyl diphosphate = presqualene diphosphate + diphosphate [RHEA:22672]
  presqualene diphosphate + NADPH + H(+) = squalene + diphosphate + NADP(+) [RHEA:22232]
Step 2 of 3: squalene monooxygenase (EC 1.14.14.17). Genes: SQLE (A0A3Q0DZP4)
  squalene + reduced [NADPH--hemoprotein reductase] + O2 = (S)-2,3-epoxysqualene + oxidized [NADPH--hemoprotein reductase] + H2O + H(+) [RHEA:25282]
